Familial hyperlipidemia type 1
Organism: Rattus norvegicus. WikiPathways WP5108.
This pathway was inferred from Homo sapiens pathway WP5108.gpml (WP5108_r141687) with a 86.0% conversion rate.
Classified as: familial hyperlipidemia; familial apolipoprotein C-II deficiency; hepatocyte; familial GPIHBP1 deficiency; familial lipoprotein lipase deficiency; familial chylomicronemia due to inhibition of lipoprotein lipase activity; familial chylomicronemia syndrome; familial lipase maturation factor 1 deficiency; disease pathway

Familial hyperlipidemias are classified according to the Fredrickson classification. Type 1 of this classification is linked to a decrease of LPL, either through mutations on the gene itself or because of other factors. LPL hydrolyzed triglycerides in chylomicrons and in very low-density lipoproteins. Type 1 familial hyperlipidemia shows an increase of chylomicrons. LPL normally hydrolizes these chylomicrons into chylomicron remnants. However, mutations in LPL have been shown to be the cause of the first form of type 1 hyperlipidemia. In tissue, LMF1 causes proper folding and assembly of LPL, which is stabalized by Sel1L. LPL is then transported to the endothelial cell surface of the capillary lumen, where it binds to GPIHBP1. APOC2 is essential for LPL activation, which is stabalized by APOA5. Studies have found another form of LPL activity, but with an increased amount of LPL inhibitors. These inhibitors are ANGPTL3,4 and 8. Which of these are inhibiting LPL depends on the tissue the LPL is in.

Interactions (the order is not curated; it follows the arrows of the diagram):
1. Lmf1 -> Familial lipase maturation factor 1 deficiency (PMID 20301485)
2. Lmf1 stimulates Lpl (catalysed by Sel1l; PMID 29100061)
3. Lpl -> Familial lipoprotein lipase deficiency (PMID 20301485)
4. Lpl modifies Gpihbp1 (PMID 29100061)
5. Gpihbp1 -> Familial GPIHBP1 deficiency (PMID 20301485)
6. Gpihbp1 -> Lpl:Gpihbp1 complex (PMID 29100061)
7. Familial hyperlipidemia -> Type I
8. Type I -> Familial lipase maturation factor 1 deficiency
9. Type I -> Familial lipoprotein lipase deficiency
10. Type I -> Familial GPIHBP1 deficiency
11. Type I -> Familial apolipoprotein C-II deficiency
12. Type I -> Familial chylomicronemia due to inhibition of lipoprotein lipase activity
13. Apoc2 -> Familial apolipoprotein C-II deficiency (PMID 20301485)
14. Chylomicron => Chylomicron remnant + HDL (catalysed by Lpl:Gpihbp1 complex (itself stimulated by Apoc2 (itself catalysed by Apoa5); inhibited by (Angptl8, Angptl4, Angptl3)); PMID 32198194)
15. Chylomicron remnant -> Lrp1 (dashed line; Transport; PMID 32198194)
16. Chylomicron remnant -> Ldlr (dashed line; Transport; PMID 32198194)
17. Lrp1 -> (Cholesterol, Triglyceride, Phospholipid) (dashed line; Transport; PMID 22461740)
18. Ldlr -> (Cholesterol, Triglyceride, Phospholipid) (dashed line; Transport; PMID 22461740, 32198194)
19. (Angptl8, Angptl4, Angptl3) -> Familial chylomicronemia due to inhibition of lipoprotein lipase activity (PMID 29100061, 25470695)
20. Cholesterol => HDL (catalysed by Lcat; PMID 28766509)
21. HDL => VLDL (catalysed by CETP; PMID 26247089, 23055695, 24426196)
22. HDL => IDL (catalysed by CETP; PMID 26247089, 23055695, 24426196)
23. VLDL => IDL (catalysed by Lpl; PMID 26247089, 29100061)
24. VLDL => HDL (catalysed by CETP; PMID 26247089, 23055695, 24426196)
25. IDL -> Lrp1 (dashed line; Transport; PMID 31676439)
26. IDL => LDL (catalysed by Lipc; PMID 26247089, 24426196)
27. IDL => HDL (catalysed by CETP; PMID 26247089, 23055695, 24426196)
28. LDL -> Ldlr (dashed line; Transport; PMID 31676439, 22461740)
29. Lipoprotein => HDL (catalysed by Apoa2:Apoa4:Apoa1:Pltp complex; PMID 30249788, 30333156, 28766509, 32120838, 31462513)

Genes and proteins (17): Angptl8, Angptl4, Apoa2, Lrp1, Apoa4, Lipc, Apoa1, Lcat, Ldlr, Pltp, Gpihbp1, Lpl, Angptl3, Apoc2, Apoa5, Sel1l, Lmf1

Metabolites: Chylomicron, Chylomicron remnant, VLDL, Cholesterol, HDL, LDL, Lipoprotein, IDL, Triglyceride, Phospholipid

Diagram labels: Legend; Hepatocyte; Gene/protein; Metabolite
References:
- Go GW et al. (2012) Low-density lipoprotein receptor (LDLR) family orchestrates cholesterol homeostasis. Yale J Biol Med. PMID 22461740
- Lucero D et al. (2020) Interleukin 10 promotes macrophage uptake of HDL and LDL by stimulating fluid-phase endocytosis. Biochim Biophys Acta Mol Cell Biol Lipids. PMID 31676439
- Feingold KR (2000) Introduction to Lipids and Lipoproteins . PMID 26247089
- Obinata H et al. (2019) Identification of ApoA4 as a sphingosine 1-phosphate chaperone in ApoM- and albumin-deficient mice. J Lipid Res. PMID 31462513
- Burnett JR et al. (1993) Familial Lipoprotein Lipase Deficiency . PMID 20301485
- Todur SP et al. (2013) Association of CETP and LIPC Gene Polymorphisms with HDL and LDL Sub-fraction Levels in a Group of Indian Subjects: A Cross-Sectional Study. Indian J Clin Biochem. PMID 24426196
- Chait A et al. (2020) Remnants of the Triglyceride-Rich Lipoproteins, Diabetes, and Cardiovascular Disease. Diabetes. PMID 32198194
- Ayhan H et al. (2017) SCARB1Gene Polymorphisms and HDL Subfractions in Coronary Artery Disease. In Vivo. PMID 28882953
- Gaudet D et al. (2014) Targeting APOC3 in the familial chylomicronemia syndrome. N Engl J Med. PMID 25470695
- Wolska A et al. (2017) Apolipoprotein C-II: New findings related to genetics, biochemistry, and role in triglyceride metabolism. Atherosclerosis. PMID 29100061
- Goldberg AS et al. (2012) Cholesteryl ester transfer protein inhibitors for dyslipidemia: focus on dalcetrapib. Drug Des Devel Ther. PMID 23055695
- Boughanem H et al. (2020) Association between theAPOA2rs3813627 Single Nucleotide Polymorphism and HDL and APOA1 Levels Through BMI. Biomedicines. PMID 32120838
- Tosheska Trajkovska K et al. (2017) High-density lipoprotein metabolism and reverse cholesterol transport: strategies for raising HDL cholesterol. Anatol J Cardiol. PMID 28766509
- Rhainds D et al. (2004) The role of scavenger receptor class B type I (SR-BI) in lipid trafficking. defining the rules for lipid traders. Int J Biochem Cell Biol. PMID 14592533
- Liu M et al. (2019) N-terminal mutation of apoA-I and interaction with ABCA1 reveal mechanisms of nascent HDL biogenesis. J Lipid Res. PMID 30249788
- Geller AS et al. (2018) Genetic and secondary causes of severe HDL deficiency and cardiovascular disease. J Lipid Res. PMID 30333156
- Huang A et al. (2018) Sexually Dimorphic Regulation of EET Synthesis and Metabolism: Roles of Estrogen. Front Pharmacol. PMID 30420806